EMBL GEMs Thermaerobacter marianensis DSM 12885: Alternate Carbon Metabolism
Organism: Thermaerobacter marianensis DSM 12885
62 reactions and 49 genes.
The model file names no subsystems; reactions are grouped by the subsystem or pathway that their identifiers have in BiGG, VMH, KEGG or MetaCyc, so a group may be only a fragment of its pathway.

1. 2-dehydro-D-gluconate reductase (NADH)
   H+ + NADH + 2-Dehydro-D-gluconate → D-Gluconate + NAD+  (cytosol)
   Genes: WP_042500012.1

2. 2-dehydro-D-gluconate reductase (NADPH), EC 1.1.1.215
   H+ + NADPH + 2-Dehydro-D-gluconate → D-Gluconate + NADP+  (cytosol)
   Genes: WP_042500012.1

3. 2hh24dd hydratase
   H2O + 2-Hydroxyhepta-2-4-dienedioate → 2,4-Dihydroxyhept-2-enedioate  (cytosol)
   Genes: WP_013496187.1

4. 2,4-dihydroxyhept-2-ene-1,7-dioic acid aldolase, EC 4.1.2.52
   2,4-Dihydroxyhept-2-enedioate → Pyruvate + Succinic semialdehyde  (cytosol)

5. Methylisocitrate lyase, EC 4.1.3.30
   Methylisocitrate ⇌ Pyruvate + Succinate  (cytosol)
   Genes: WP_013496380.1

6. 3-oxoacid CoA-transferase (Succinyl-CoA: 3-methylbutanoate)
   Succinyl-CoA + 3-Methylbutanoic acid ⇌ Succinate + Isovaleryl-CoA  (cytosol)

7. 4-methyl-2-oxopentaoate dehydrogenase (ferredoxin)
   4-Methyl-2-oxopentanoate + CoA + Ferredoxin (oxidized form 4:2) ⇌ CO2 + H+ + Isovaleryl-CoA + Ferredoxin (reduced form 4:2)  (cytosol)

8. Butyraldehyde:ferredoxin oxidoreductase
   Butanal + H2O + Ferredoxin (oxidized form 4:2) ⇌ Butyrate (n-C4:0) + 3 H+ + Ferredoxin (reduced form 4:2)  (cytosol)

9. Acetate-CoA ligase (ADP-forming), EC 6.2.1.13
   ATP + CoA + Propionate (n-C3:0) → ADP + Phosphate + Propanoyl-CoA  (cytosol)
   Genes: WP_013495900.1 or WP_013496149.1

10. 2-methylcitrate synthase, EC 2.3.3.5
   H2O + Oxaloacetate + Propanoyl-CoA → 2-Methylcitrate + CoA + H+  (cytosol)
   Genes: WP_013496382.1

11. 2-methylcitrate dehydratase, EC 4.2.1.79
   2-Methylcitrate → Cis-2-Methylaconitate + H2O  (cytosol)
   Genes: WP_042502108.1

12. 2-methylisocitrate dehydratase, EC 4.2.1.99
   Cis-2-Methylaconitate + H2O ⇌ Methylisocitrate  (cytosol)
   Genes: WP_013496096.1

13. Alcohol dehydrogenase (glycerol), EC 1.1.1.72
   D-Glyceraldehyde + H+ + NADH ⇌ Glycerol + NAD+  (cytosol)

14. Glycerol kinase, EC 2.7.1.30
   ATP + Glycerol → ADP + Glycerol 3-phosphate + H+  (cytosol)
   Genes: WP_013496048.1

15. Glycerol-3-phosphatase, EC 3.1.3.21
   Glycerol 3-phosphate + H2O → Glycerol + Phosphate  (cytosol)
   Genes: WP_013495014.1

16. Aldehyde dehydrogenase (butanal, NAD)
   Butanal + H2O + NAD+ → Butyrate (n-C4:0) + 2 H+ + NADH  (cytosol)
   Genes: WP_042501859.1

17. Allantoate amidohydrolase, EC 3.5.3.9
   Allantoate + 2 H+ + 2 H2O → CO2 + 2 Ammonium + (-)-Ureidoglycolate  (cytosol)
   Genes: WP_013496204.1

18. N-acetyl-D-mannosamine kinase, EC 2.7.1.60
   N-Acetyl-D-mannosamine + ATP → N-Acetyl-D-mannosamine 6-phosphate + ADP + H+  (cytosol)

19. N-acetylmannosamine 6-phosphate epimerase, EC 5.1.3.9
   N-Acetyl-D-mannosamine 6-phosphate ⇌ N-Acetyl-D-glucosamine 6-phosphate  (cytosol)

20. N-acetylglucosamine-6-phosphate deacetylase, EC 3.5.1.25
   N-Acetyl-D-glucosamine 6-phosphate + H2O → Acetate + D-Glucosamine 6-phosphate  (cytosol)
   Genes: WP_013495012.1 or WP_083816814.1

21. Glucosamine-6-phosphate deaminase, EC 3.5.99.6
   D-Glucosamine 6-phosphate + H2O → D-Fructose 6-phosphate + Ammonium  (cytosol)
   Genes: WP_013495013.1 or WP_013496246.1

22. D-fructose 6-phosphate phosphatase
   D-Fructose 6-phosphate + H2O → D-Fructose + Phosphate  (cytosol)
   Genes: WP_013495014.1

23. Xylose isomerase, EC 5.3.1.5
   D-Glucose ⇌ D-Fructose  (cytosol)

24. L-fucose isomerase, EC 5.3.1.3
   D Arabinose ⇌ D-Ribulose  (cytosol)
   Genes: WP_013495492.1

25. 3,5-cyclic-nucleotide phosphodiesterase
   H2O + Cyclic diguanosine monophosphate → H+ + 5-Phosphoguanylyl(3->5)guanosine  (cytosol)
   Genes: WP_013494629.1 or WP_013495113.1 or WP_013495191.1 or WP_013496271.1 or WP_052299164.1

26. Cytidine hydrolase, EC 3.2.2.8
   Cytidine + H2O → Cytosine + D-Ribose  (cytosol)
   Genes: WP_013494673.1

27. Ribokinase, EC 2.7.1.15
   ATP + D-Ribose → ADP + H+ + Alpha-D-Ribose 5-phosphate  (cytosol)
   Genes: WP_013494672.1

28. Phosphopentomutase, EC 5.4.2, 5.4.2.2, 5.4.2.7
   Alpha-D-Ribose 1-phosphate ⇌ Alpha-D-Ribose 5-phosphate  (cytosol)
   Genes: WP_013494626.1

29. Ribose 5-phosphate phosphatase
   H2O + Alpha-D-Ribose 5-phosphate → Phosphate + D-Ribose  (cytosol)
   Genes: WP_013495014.1

30. Dihydroxyacetone phosphotransferase, EC 2.7.1.121
   Dihydroxyacetone + Phosphoenolpyruvate → Dihydroxyacetone phosphate + Pyruvate  (cytosol)
   Genes: WP_013496049.1 and WP_013496050.1 and WP_013496051.1 and WP_013496416.1 and WP_013496417.1

31. Tagatose-bisphosphate aldolase, EC 4.1.2.40
   D-Tagatose 1,6-biphosphate ⇌ Dihydroxyacetone phosphate + Glyceraldehyde 3-phosphate  (cytosol)

32. Formyl-CoA Transferase, EC 2.8.3.16
   Formyl-CoA + Oxalate ⇌ Formate + Oxalyl-CoA  (cytosol)
   Genes: WP_013495987.1

33. Fructose-1-phosphate kinase, EC 2.7.1.56
   ATP + D-Fructose 1-phosphate → ADP + D-Fructose 1,6-bisphosphate + H+  (cytosol)
   Genes: WP_013496242.1

34. Galactitol-1-phosphate dehydrogenase, EC 1.1.1.251, 1.1.1.
   Galactitol 1-phosphate + NAD+ ⇌ H+ + NADH + D-Tagatose 6-phosphate  (cytosol)

35. Phosphofructokinase, EC 2.7.1.56
   ATP + D-Tagatose 6-phosphate → ADP + H+ + D-Tagatose 1,6-biphosphate  (cytosol)
   Genes: WP_013496242.1 or WP_042500036.1

36. Hydroxypyruvate reductase (NADH), EC 1.1.1.81
   H+ + Hydroxypyruvate + NADH → (R)-Glycerate + NAD+  (cytosol)
   Genes: WP_013494943.1 or WP_042500012.1

37. Hydroxypyruvate reductase (NADPH), EC 1.1.1.81
   H+ + Hydroxypyruvate + NADPH → (R)-Glycerate + NADP+  (cytosol)
   Genes: WP_042500012.1

38. Lactaldehyde dehydrogenase, EC 1.2.1.22
   H2O + L-Lactaldehyde + NAD+ → 2 H+ + L-Lactate + NADH  (cytosol)
   Genes: WP_042501859.1

39. Methylmalonyl-CoA decarboxylase, EC 4.1.1.9
   H+ + (S)-Methylmalonyl-CoA → CO2 + Propanoyl-CoA  (cytosol)

40. 2-oxopent-4-enoate hydratase, EC 4.2.1.80
   H2O + 2-Oxopent-4-enoate → 4-Hydroxy-2-oxopentanoate  (cytosol)
   Genes: WP_013496187.1

41. 4-hydroxy-2-oxopentanoate aldolase, EC 4.1.3.39
   4-Hydroxy-2-oxopentanoate → Acetaldehyde + Pyruvate  (cytosol)
   Genes: WP_013496184.1

42. Aldehyde dehydrogenase (acetaldehyde, NAD), EC 1.2.1.5
   Acetaldehyde + H2O + NAD+ → Acetate + 2 H+ + NADH  (cytosol)
   Genes: WP_013495507.1 or WP_042501859.1

43. Ring 1,2-phenylacetyl-CoA epoxidase (NADPH)
   H+ + NADPH + O2 + Phenylacetyl-CoA → H2O + NADP+ + Ring 1,2-epoxyphenylacetyl-CoA  (cytosol)

44. Ring 1,2-epoxyphenylacetyl-CoA isomerase (oxepin-CoA forming)
   Ring 1,2-epoxyphenylacetyl-CoA ⇌ 2-oxepin-2(3H)-ylideneacetyl-CoA  (cytosol)
   Genes: WP_013496512.1

45. Oxepin-CoA hydrolase/ 3-oxo-5,6-dehydrosuberyl-CoA semialdehyde dehydrogenase (NADP+)
   2-oxepin-2(3H)-ylideneacetyl-CoA + 2 H2O + NADP+ → 3-oxo-5,6-dehydrosuberyl-CoA + 2 H+ + NADPH  (cytosol)

46. 3-oxo-5,6-dehydrosuberyl-CoA thiolase, EC 2.3.1.223
   3-oxo-5,6-dehydrosuberyl-CoA + CoA → 2,3-dehydroadipyl-CoA + Acetyl-CoA  (cytosol)
   Genes: WP_013496510.1 and WP_013496512.1

47. 2,3-dehydroadipyl-CoA hydratase, EC 4.2.1.17
   2,3-dehydroadipyl-CoA + H2O ⇌ (3S)-3-Hydroxyadipyl-CoA  (cytosol)

48. 3-hydroxyadipyl-CoA dehydrogenase (NAD+), EC 1.1.1.35
   (3S)-3-Hydroxyadipyl-CoA + NAD+ ⇌ H+ + NADH + 3-Oxoadipyl-CoA  (cytosol)
   Genes: WP_013496511.1

49. Phosphoglycolate phosphatase, EC 3.1.3.18
   2-Phosphoglycolate + H2O → Glycolate + Phosphate  (cytosol)
   Genes: WP_013495155.1

50. Glycolate oxidase
   Glycolate + Ubiquinone-8 → Glyoxylate + Ubiquinol-8  (cytosol)
   Genes: WP_013496169.1

51. Glycolate oxidase
   Glycolate + Menaquinone 8 → Glyoxylate + Menaquinol 8  (cytosol)
   Genes: WP_013496169.1

52. Glycolate oxidase
   2-Demethylmenaquinone 8 + Glycolate → 2-Demethylmenaquinol 8 + Glyoxylate  (cytosol)
   Genes: WP_013496169.1

53. Phosphoglucomutase, EC 5.4.2.5
   D-Glucose 1-phosphate ⇌ D-Glucose 6-phosphate  (cytosol)
   Genes: WP_013494626.1 or WP_013496618.1

54. Alpha,alpha-trehalose-phosphate synthase (UDP-forming), EC 2.4.1.15
   D-Glucose 6-phosphate + UDPglucose → H+ + Alpha,alpha'-Trehalose 6-phosphate + UDP  (cytosol)
   Genes: WP_013494974.1

55. Trehalose-6-phosphate hydrolase, EC 3.2.1.93
   H2O + Alpha,alpha'-Trehalose 6-phosphate → D-Glucose 6-phosphate + D-Glucose  (cytosol)

56. Phosphomannomutase, EC 5.4.2.8
   D-Mannose 1-phosphate ⇌ D-Mannose 6-phosphate  (cytosol)
   Genes: WP_013494626.1 or WP_013494668.1 or WP_013496279.1 or WP_013496282.1

57. Mannose 6-phosphate phosphatase
   H2O + D-Mannose 6-phosphate → D-Mannose + Phosphate  (cytosol)
   Genes: WP_013495014.1

58. Hexokinase (D-mannose:ATP), EC 2.7.1.7
   ATP + D-Mannose → ADP + H+ + D-Mannose 6-phosphate  (cytosol)

59. Phosphopentomutase 2 (deoxyribose), EC 5.4.2.7
   2-Deoxy-D-ribose 1-phosphate ⇌ 2-Deoxy-D-ribose 5-phosphate  (cytosol)

60. Deoxyribose-phosphate aldolase, EC 4.1.2.4
   2-Deoxy-D-ribose 5-phosphate → Acetaldehyde + Glyceraldehyde 3-phosphate  (cytosol)
   Genes: WP_013494674.1 or WP_013495652.1

61. UDPglucose 4-epimerase, EC 5.1.3.2
   UDPglucose ⇌ UDPgalactose  (cytosol)
   Genes: WP_013495138.1

62. Uridine hydrolase, EC 3.2.2.3
   H2O + Uridine → D-Ribose + Uracil  (cytosol)
   Genes: WP_013494673.1

Genes: WP_042500012.1, WP_013496187.1, WP_013495900.1, WP_013496149.1, WP_013495012.1, WP_083816814.1, WP_013495507.1, WP_042501859.1, WP_013496204.1, WP_013495492.1, WP_013494629.1, WP_013495113.1, WP_013495191.1, WP_013496271.1, WP_052299164.1, WP_013494673.1, WP_013496049.1, WP_013496050.1, WP_013496051.1, WP_013496416.1, WP_013496417.1, WP_013494674.1, WP_013495652.1, WP_013495014.1, WP_013495987.1, WP_013496242.1, WP_013495013.1, WP_013496246.1, WP_013496169.1, WP_013496048.1, WP_013496511.1, WP_013496184.1, WP_013494943.1, WP_042502108.1, WP_013496380.1, WP_013496382.1, WP_013496096.1, WP_013496510.1, WP_013496512.1, WP_042500036.1, WP_013495155.1, WP_013494626.1, WP_013496618.1, WP_013494668.1, WP_013496279.1, WP_013496282.1, WP_013494672.1, WP_013494974.1, WP_013495138.1